MapMan bin: protein > aa activation > asparagine-tRNA ligase
Species: Eucalyptus grandis
Database: MapMan bin assignment (MapMan 3, Phytozome 201)
Identifier: 29.1.22
Parent bin: protein > aa activation

Genes assigned to this bin (1):
- LOC104456493 (asparagine--tRNA ligase, cytoplasmic 2)
